Selenocompound metabolism - Agrilutibacter solisilvae
KEGG pathway lsf00450
Organism: Agrilutibacter solisilvae (Prokaryotes > Bacteria > other Gammaproteobacteria > Agrilutibacter)
Derived from the reference map by orthology, which does not show that the pathway is active here.
Only part of this genome's gene assignments is listed here.
Class: Metabolism > Metabolism of other amino acids

## Reactions
  Selenate => Adenylyl selenate. ATP + Selenate <=> Diphosphate + Adenylyl selenate (R04929, EC 2.7.7.4). Catalysed by bifunctional enzyme CysN/CysC: cysN (I8J32_017300); sulfate adenylyltransferase subunit 2: cysD (I8J32_017305).
  Selenohomocysteine => L-Selenomethionine. Selenohomocysteine + 5-Methyltetrahydropteroyltri-L-glutamate <=> L-Selenomethionine + Tetrahydropteroyltri-L-glutamate (R09365, EC 2.1.1.14). Catalysed by 5-methyltetrahydropteroyltriglutamate--homocysteine methyltransferase: metE (I8J32_001380).
  L-Selenomethionine => Selenomethionyl-tRNA(Met). ATP + L-Selenomethionine + tRNA(Met) <=> AMP + Diphosphate + Selenomethionyl-tRNA(Met) (R04773, EC 6.1.1.10). Catalysed by methionyl-tRNA synthetase: metG (I8J32_011220).
